DNA replication in Rhodospirillum centenum SW

Class: Genetic information processing. Proteins placed by automatic annotation (unreviewed entries).

Member: ribonucleoside-diphosphate reductase (EC 1.17.4.1). Genes: nrdA (RC1_3477, B6IX11), nrdB (RC1_3496, B6IX30), RC1_4094 (B6IYQ9)
  a 2'-deoxyribonucleoside 5'-diphosphate + [thioredoxin]-disulfide + H2O = a ribonucleoside 5'-diphosphate + [thioredoxin]-dithiol [RHEA:23252]
